One subsystem of EMBL GEMs Sporocytophaga myxococcoides DSM 11118, a genome-scale metabolic model of Sporocytophaga myxococcoides DSM 11118: 12 reactions and 20 genes.
The model file names no subsystems; reactions are grouped by the subsystem or pathway that their identifiers have in BiGG, VMH, KEGG or MetaCyc, so a group may be only a fragment of its pathway.

1. Alanyl aminopeptidase (cys-gly), EC 3.4.13.18
   Cys-Gly + H2O => L-Cysteine + Glycine  (cytosol)
   Genes: WP_028978914.1 or WP_028979661.1 or WP_028981152.1 or WP_037574564.1

2. Cysteine Desulfhydrase, EC 4.4.1.8
   L-Cysteine + H2O => Hydrogen sulfide + Ammonium + Pyruvate  (cytosol)
   Genes: WP_028980075.1 or WP_028980083.1

3. Cysteine synthase, EC 2.5.1.65
   O-Acetyl-L-serine + Hydrogen sulfide => Acetate + L-Cysteine + H+  (cytosol)
   Genes: WP_028979212.1 or WP_028980083.1

4. Cysteine desulfurase
   L-Cysteine => L-Alanine + Sulfur  (cytosol)
   Genes: WP_028978914.1

5. Cysteine transaminase, EC 2.6.1.3
   2-Oxoglutarate + L-Cysteine <=> L-Glutamate + Mercaptopyruvate  (cytosol)
   Genes: WP_037576626.1

6. Sulfate adenyltransferase, EC 2.7.7.4
   ATP + GTP + H2O + Sulfate => Adenosine 5'-phosphosulfate + GDP + Phosphate + Diphosphate  (cytosol)
   Genes: WP_028979660.1 or (WP_028981465.1 and WP_028981466.1)

7. Adenylyl-sulfate kinase, EC 2.7.1.25
   Adenosine 5'-phosphosulfate + ATP => ADP + H+ + 3'-Phosphoadenylyl sulfate  (cytosol)
   Genes: WP_028981467.1 or WP_028981491.1 or (WP_028981465.1 and WP_028981466.1)

8. Phosphoadenylyl-sulfate reductase (thioredoxin), EC 1.8.4.8
   3'-Phosphoadenylyl sulfate + Reduced thioredoxin => 2 H+ + Adenosine 3',5'-bisphosphate + Sulfite + Oxidized thioredoxin  (cytosol)
   Genes: WP_028979401.1 or WP_028981061.1 or WP_028982209.1

9. 3',5'-bisphosphate nucleotidase, EC 3.1.3.7
   H2O + Adenosine 3',5'-bisphosphate => AMP + Phosphate  (cytosol)
   Genes: WP_028979342.1 or WP_028981468.1

10. Serine O-acetyltransferase, EC 2.3.1.30
   Acetyl-CoA + L-Serine <=> O-Acetyl-L-serine + CoA  (cytosol)
   Genes: WP_028978329.1 or WP_028979213.1

11. O-acetyl-L-serine sulfhydrylase, EC 2.5.1.47
   O-Acetyl-L-serine + Thiosulfate => Acetate + S-Sulfo-L-cysteine  (cytosol)
   Genes: WP_028979212.1

12. S-sulfo-L-cysteine sulfite lyase
   2 Reduced glutathione + S-Sulfo-L-cysteine => L-Cysteine + Oxidized glutathione + H+ + Sulfite  (cytosol)

Genes: WP_028981467.1, WP_028981491.1, WP_028981465.1, WP_028981466.1, WP_028978914.1, WP_028979661.1, WP_028981152.1, WP_037574564.1, WP_028979342.1, WP_028981468.1, WP_028980075.1, WP_028980083.1, WP_028979212.1, WP_037576626.1, WP_028979401.1, WP_028981061.1, WP_028982209.1, WP_028979660.1, WP_028978329.1, WP_028979213.1

Subsystem: Cysteine Metabolism